Organism: Microcella frigidaquae. Proteins placed by automatic annotation (unreviewed entries).

Sub-pathway: 2-amino-4-hydroxy-6-hydroxymethyl-7,8-dihydropteridine diphosphate from 7,8-dihydroneopterin triphosphate
Step 4 of 4: 2-amino-4-hydroxy-6-hydroxymethyldihydropteridine diphosphokinase (EC 2.7.6.3). Genes: BJ959_001718 (A0A840XIA3)
  6-hydroxymethyl-7,8-dihydropterin + ATP = (7,8-dihydropterin-6-yl)methyl diphosphate + AMP + H(+) [RHEA:11412]

Sub-pathway: 7,8-dihydrofolate from 2-amino-4-hydroxy-6-hydroxymethyl-7,8-dihydropteridine diphosphate and 4-aminobenzoate
Step 1 of 2: dihydropteroate synthase (EC 2.5.1.15); dihydroneopterin aldolase (EC 4.1.2.25). Genes: BJ959_001717 (A0A840X7K6)
  (7,8-dihydropterin-6-yl)methyl diphosphate + 4-aminobenzoate = 7,8-dihydropteroate + diphosphate [RHEA:19949]
  7,8-dihydroneopterin = 6-hydroxymethyl-7,8-dihydropterin + glycolaldehyde [RHEA:10540]

Pathway: tetrahydrofolate biosynthesis (cofactor biosynthesis) in Microcella frigidaquae.
